# Cell wall organisation > Casparian strip formation > SCHENGEN (SGN) signal transduction chain > CIF-peptide receptor kinase (SGN3)

Organism: Manihot esculenta
Source: MapMan bin assignment (MapMan store resource 540)

Genes assigned to this bin (2):
- LOC110616956 (LRR receptor-like serine/threonine-protein kinase GSO1)
- LOC110611036 (LRR receptor-like serine/threonine-protein kinase GSO1)

Identifier: 21.10.1.3
Parent bin: Cell wall organisation > Casparian strip formation > SCHENGEN (SGN) signal transduction chain
